Organism: Marine Group I thaumarchaeote SCGC AAA799-D11. Proteins placed by automatic annotation (unreviewed entries).

Sub-pathway: S-methyl-5-thio-alpha-D-ribose 1-phosphate from S-methyl-5'-thioadenosine (phosphorylase route)
Step 1 of 1: S-methyl-5'-thioadenosine phosphorylase (EC 2.4.2.28). Genes: mtnP (AAA799D11_01290, A0A087RPQ5)
  S-methyl-5'-thioadenosine + phosphate = 5-(methylsulfanyl)-alpha-D-ribose 1-phosphate + adenine [RHEA:11852]

Pathway: L-methionine biosynthesis via salvage pathway (amino-acid biosynthesis) in Marine Group I thaumarchaeote SCGC AAA799-D11.
